Organism: Carica papaya
Source: MapMan bin assignment (PLAZA 5.0)

Genes assigned to this bin (2):
- Cpa.g.sc21.39
- Cpa.g.sc27.27

MapMan bin: Vesicle trafficking > post-Golgi trafficking > target membrane fusion > regulation > regulatory ATPase (NSF/SEC18)
Identifier: 22.3.5.2.4
Parent bin: Vesicle trafficking > post-Golgi trafficking > target membrane fusion > regulation
